Pathway: Amino sugar and nucleotide sugar metabolism - Sphingobacterium siyangense
KEGG pathway ssiy00520
Organism: Sphingobacterium siyangense (Prokaryotes > Bacteria > Bacteroidota > Sphingobacterium)
The steps and any description are KEGG's general ones. This genome's genes are matched to them by orthology.
Class: Metabolism > Glycan biosynthesis and metabolism

[GDP-Man biosynthesis, Fru-6P => GDP-Man (module M01000, complete in this genome)]
Step 1: D-Fructose 6-phosphate <=> D-Mannose 6-phosphate. D-Mannose 6-phosphate <=> D-Fructose 6-phosphate (R00772, EC 5.3.1.8). Catalysed by mannose-6-phosphate isomerase: JVX97_06605.
Step 2: D-Mannose 6-phosphate <=> D-Mannose 1-phosphate (R01818, EC 5.4.2.8). Catalysed by phosphomannomutase: glmM (JVX97_08475).
Step 3: D-Mannose 1-phosphate <=> GDP-mannose. GTP + D-Mannose 1-phosphate <=> Diphosphate + GDP-mannose (R00885, EC 2.7.7.13). Catalysed by mannose-1-phosphate guanylyltransferase: JVX97_02330.

[UDP-Gal biosynthesis, Gal => UDP-Gal (module M00554, complete in this genome)]
Step 1: alpha-D-Galactose => alpha-D-Galactose 1-phosphate. ATP + alpha-D-Galactose <=> ADP + alpha-D-Galactose 1-phosphate (R01092, EC 2.7.1.6). Catalysed by galactokinase: galK (JVX97_04265).
Step 2: alpha-D-Galactose 1-phosphate <=> UDP-alpha-D-galactose. UDP-glucose + alpha-D-Galactose 1-phosphate <=> D-Glucose 1-phosphate + UDP-alpha-D-galactose (R00955, EC 2.7.7.12). Catalysed by UDPglucose--hexose-1-phosphate uridylyltransferase: JVX97_04260.

[UDP-MurNAc biosynthesis, Fru-6P => UDP-MurNAc (module M00995, partly present)]
Step 1: D-Fructose 6-phosphate => D-Glucosamine 6-phosphate. L-Glutamine + D-Fructose 6-phosphate <=> L-Glutamate + D-Glucosamine 6-phosphate (R00768, EC 2.6.1.16). Catalysed by glutamine---fructose-6-phosphate transaminase (isomerizing): glmS (JVX97_15105).
Step 2: D-Glucosamine 6-phosphate <=> alpha-D-Glucosamine 1-phosphate. Reaction R02060. No gene is listed for this step.
Step 3: alpha-D-Glucosamine 1-phosphate => N-Acetyl-alpha-D-glucosamine 1-phosphate. Reaction R05332. No gene is listed for this step.
Step 4: N-Acetyl-alpha-D-glucosamine 1-phosphate => UDP-N-acetyl-alpha-D-glucosamine. Reaction R00416. No gene is listed for this step.
Step 5: UDP-N-acetyl-alpha-D-glucosamine => UDP-N-acetyl-3-(1-carboxyvinyl)-D-glucosamine. Phosphoenolpyruvate + UDP-N-acetyl-alpha-D-glucosamine <=> UDP-N-acetyl-3-(1-carboxyvinyl)-D-glucosamine + Orthophosphate (R00660, EC 2.5.1.7). Catalysed by UDP-N-acetylglucosamine 1-carboxyvinyltransferase: murA (JVX97_08065).
Step 6: UDP-N-acetyl-3-(1-carboxyvinyl)-D-glucosamine => UDP-N-acetylmuramate. UDP-N-acetylmuramate + NAD+ <=> UDP-N-acetyl-3-(1-carboxyvinyl)-D-glucosamine + NADH + H+ (R03191, EC 1.3.1.98). Catalysed by UDP-N-acetylmuramate dehydrogenase: murB (JVX97_23210). Alternatively: UDP-N-acetylmuramate + NADP+ <=> UDP-N-acetyl-3-(1-carboxyvinyl)-D-glucosamine + NADPH + H+ (R03192, EC 1.3.1.98). Catalysed by UDP-N-acetylmuramate dehydrogenase: murB.

[UDP-Glc biosynthesis, Glc => UDP-Glc (module M00549, partly present)]
Step 1: alpha-D-Glucose => alpha-D-Glucose 6-phosphate. ATP + alpha-D-Glucose <=> ADP + alpha-D-Glucose 6-phosphate (R01786, EC 2.7.1.2). Catalysed by glucokinase: JVX97_09350.
Step 2: alpha-D-Glucose 6-phosphate <=> D-Glucose 1-phosphate. D-Glucose 1-phosphate <=> alpha-D-Glucose 6-phosphate (R00959, EC 5.4.2.2). Catalysed by phosphoglucomutase: JVX97_02275, JVX97_02775.
Step 3: D-Glucose 1-phosphate <=> UDP-glucose. Reaction R00289. No gene is listed for this step.

[Further reactions]
- 1,6-Anhydro-N-acetyl-beta-muramate => N-Acetylmuramic acid 6-phosphate. ATP + 1,6-Anhydro-N-acetyl-beta-muramate + H2O <=> ADP + N-Acetylmuramic acid 6-phosphate (R12755, EC 2.7.1.170). Catalysed by anhydro-N-acetylmuramic acid kinase: JVX97_03200.
- UDP-glucose => UDP-glucuronate. UDP-glucose + H2O + 2 NAD+ <=> UDP-glucuronate + 2 NADH + 2 H+ (R00286, EC 1.1.1.22). Catalysed by UDPglucose 6-dehydrogenase: JVX97_02335, JVX97_04320.
- UDP-glucose <=> UDP-alpha-D-galactose (R00291, EC 5.1.3.2). Catalysed by UDP-glucose 4-epimerase: galE (JVX97_01165), JVX97_09470.
- D-Glucosamine 6-phosphate => D-Fructose 6-phosphate. D-Glucosamine 6-phosphate + H2O <=> D-Fructose 6-phosphate + Ammonia (R00765, EC 3.5.99.6). Catalysed by glucosamine-6-phosphate deaminase: nagB (JVX97_02670).
- Chitin => N-Acetyl-D-glucosamine. Chitin + H2O <=> N-Acetyl-D-glucosamine + Chitin (R01206, EC 3.2.1.14). Catalysed by chitinase: JVX97_07420.
- N-Acetyl-D-glucosamine <=> N-Acetyl-D-mannosamine (R01207, EC 5.1.3.8). Catalysed by N-acylglucosamine 2-epimerase: JVX97_26630, JVX97_10970.
- N-Acetyl-D-glucosamine 6-phosphate => D-Glucosamine 6-phosphate. N-Acetyl-D-glucosamine 6-phosphate + H2O <=> D-Glucosamine 6-phosphate + Acetate (R02059, EC 3.5.1.25). Catalysed by N-acetylglucosamine-6-phosphate deacetylase: nagA (JVX97_04525).
- Chitin => Chitobiose. Chitin + H2O <=> Chitobiose + Chitin (R02334, EC 3.2.1.14). Catalysed by chitinase: JVX97_07420.
- Chitobiose => N-Acetyl-D-glucosamine. Chitobiose + H2O <=> 2 N-Acetyl-D-glucosamine (R00022, EC 3.2.1.52). Catalysed by beta-N-acetylhexosaminidase: JVX97_04380; hexosaminidase: JVX97_28335, JVX97_28660, JVX97_01615, JVX97_01630, JVX97_02660, JVX97_10900.
- N-Acetylmuramic acid 6-phosphate <=> N-Acetyl-D-glucosamine 6-phosphate. (R)-Lactate + N-Acetyl-D-glucosamine 6-phosphate <=> N-Acetylmuramic acid 6-phosphate + H2O (R08555, EC 4.2.1.126). Catalysed by N-acetylmuramic acid 6-phosphate etherase: murQ (JVX97_04595).
- alpha-D-Glucose 6-phosphate <=> beta-D-Fructose 6-phosphate (R02740, EC 5.3.1.9). Catalysed by glucose-6-phosphate isomerase: pgi (JVX97_02600).
- alpha-D-Glucose 6-phosphate <=> D-Fructose 6-phosphate (R13199, EC 5.3.1.9). Catalysed by glucose-6-phosphate isomerase: pgi.
- D-Glucose 1-phosphate <=> ADP-glucose. ATP + D-Glucose 1-phosphate <=> Diphosphate + ADP-glucose (R00948, EC 2.7.7.27). Catalysed by glucose-1-phosphate adenylyltransferase: JVX97_21410, JVX97_21615.
- Arabinan => L-Arabinose. Arabinan + H2O <=> Arabinan + L-Arabinose (R01762, EC 3.2.1.55). Catalysed by alpha-L-arabinofuranosidase: JVX97_05455, JVX97_11120, JVX97_05460; arabinoxylan arabinofuranohydrolase: JVX97_10665.
- GDP-L-fucose <=> GDP-4-dehydro-6-deoxy-D-mannose. GDP-L-fucose + NADP+ <=> GDP-4-dehydro-6-deoxy-D-mannose + NADPH + H+ (R05692, EC 1.1.1.271). Catalysed by GDP-L-fucose synthase: JVX97_02325, JVX97_04140.
- D-Fructose => D-Fructose 6-phosphate. ATP + D-Fructose <=> ADP + D-Fructose 6-phosphate (R00760, EC 2.7.1.4). Catalysed by fructokinase: JVX97_24110.

[Other genes on the map]
- JVX97_26650: dihydrodipicolinate synthase family protein [K01639; EC 4.1.3.3]
- JVX97_02615: nucleotide sugar dehydrogenase [K02474; EC 1.1.1.136, 1.1.1.-]
- pseB (JVX97_02450): UDP-N-acetylglucosamine 4,6-dehydratase (inverting) [K15894; EC 4.2.1.115]
- pseI (JVX97_02420): pseudaminic acid synthase [K15898; EC 2.5.1.97]
- gmd (JVX97_00295): GDP-mannose 4,6-dehydratase [K01711; EC 4.2.1.47]
- gmd (JVX97_02320): GDP-mannose 4,6-dehydratase [K01711; EC 4.2.1.47]

[Modules complete in this genome]
- UDP-Gal biosynthesis, Gal => UDP-Gal (M00554)
- GDP-Man biosynthesis, Fru-6P => GDP-Man (M01000)
